Organism: Candidatus Melainabacteria bacterium MEL.A1, genome GCA_001765415.1 (Other_Bacteria); 2 of 3 orthologous groups of one pathway present.

- ThrB, Homoserine kinase (COG0083; EC 2.7.1.39): BHV42_01185 (AOR37888.1, 313 aa)
- ThrC, Threonine synthase (COG0498; EC 4.2.3.1): BHV42_05165 (AOR38630.1, 350 aa)
Not found in this genome: SrkA (COG2334)

Pathway or system: Threonine biosynthesis.
